Organism: Salimicrobium jeotgali. Proteins placed by automatic annotation (unreviewed entries).

Sub-pathway: 2-hydroxy-3-oxobutyl phosphate from D-ribulose 5-phosphate
Step 1 of 1: 3,4-dihydroxy-2-butanone-4-phosphate synthase (EC 4.1.99.12); GTP cyclohydrolase II (EC 3.5.4.25). Genes: ribBA (MJ3_06143, K2GA49)
  D-ribulose 5-phosphate = (2S)-2-hydroxy-3-oxobutyl phosphate + formate + H(+) [RHEA:18457]
  GTP + 4 H2O = 2,5-diamino-6-hydroxy-4-(5-phosphoribosylamino)-pyrimidine + formate + 2 phosphate + 3 H(+) [RHEA:23704]

Sub-pathway: 5-amino-6-(D-ribitylamino)uracil from GTP
Step 2 of 4: diaminohydroxyphosphoribosylaminopyrimidine deaminase (EC 3.5.4.26); 5-amino-6-(5-phosphoribosylamino)uracil reductase (EC 1.1.1.193). Genes: MJ3_06133 (K2FLU3)
  2,5-diamino-6-hydroxy-4-(5-phosphoribosylamino)-pyrimidine + H2O + H(+) = 5-amino-6-(5-phospho-D-ribosylamino)uracil + NH4(+) [RHEA:21868]
  5-amino-6-(5-phospho-D-ribitylamino)uracil + NADP(+) = 5-amino-6-(5-phospho-D-ribosylamino)uracil + NADPH + H(+) [RHEA:17845]

Sub-pathway: riboflavin from 2-hydroxy-3-oxobutyl phosphate and 5-amino-6-(D-ribitylamino)uracil
Step 1 of 2: 6,7-dimethyl-8-ribityllumazine synthase (EC 2.5.1.78). Genes: ribH (MJ3_06148, K2GNJ1)
  (2S)-2-hydroxy-3-oxobutyl phosphate + 5-amino-6-(D-ribitylamino)uracil = 6,7-dimethyl-8-(1-D-ribityl)lumazine + phosphate + 2 H2O + H(+) [RHEA:26152]

Pathway: riboflavin biosynthesis (cofactor biosynthesis) in Salimicrobium jeotgali.
